# Fatty acid biosynthesis - Streptomyces hawaiiensis
KEGG pathway shaw00061
Organism: Streptomyces hawaiiensis (Prokaryotes > Bacteria > Actinomycetota > Streptomyces)
Projected from a reference pathway through KEGG orthologs, so not all of it need apply to this organism.
Only part of this genome's gene assignments is listed here.
Class: Metabolism > Lipid metabolism

[Reactions]
Acetoacetyl-[acp] <=> (3R)-3-Hydroxybutanoyl-[acyl-carrier protein]. (3R)-3-Hydroxybutanoyl-[acyl-carrier protein] + NADP+ <=> Acetoacetyl-[acp] + NADPH + H+ (R04533, EC 1.1.1.100). Catalysed by 3-oxoacyl-[acyl-carrier protein] reductase: CEB94_06985, fabG (CEB94_09590), CEB94_27525, fabG (CEB94_33335), CEB94_39180.
3-Oxohexanoyl-[acp] <=> (3R)-3-Hydroxyhexanoyl-[acyl-carrier protein]. (3R)-3-Hydroxyhexanoyl-[acyl-carrier protein] + NADP+ <=> 3-Oxohexanoyl-[acp] + NADPH + H+ (R04953, EC 1.1.1.100). Catalysed by 3-oxoacyl-[acyl-carrier protein] reductase: CEB94_06985, fabG, CEB94_27525, CEB94_39180.
3-Oxooctanoyl-[acp] <=> (3R)-3-Hydroxyoctanoyl-[acyl-carrier protein]. (3R)-3-Hydroxyoctanoyl-[acyl-carrier protein] + NADP+ <=> 3-Oxooctanoyl-[acp] + NADPH + H+ (R04536, EC 1.1.1.100). Catalysed by 3-oxoacyl-[acyl-carrier protein] reductase: CEB94_06985, fabG, CEB94_27525, CEB94_39180.
3-Oxodecanoyl-[acp] <=> (3R)-3-Hydroxydecanoyl-[acyl-carrier protein]. (3R)-3-Hydroxydecanoyl-[acyl-carrier protein] + NADP+ <=> 3-Oxodecanoyl-[acp] + NADPH (R04534, EC 1.1.1.100). Catalysed by 3-oxoacyl-[acyl-carrier protein] reductase: CEB94_06985, fabG, CEB94_27525, CEB94_39180.
3-Oxododecanoyl-[acp] <=> (3R)-3-Hydroxydodecanoyl-[acyl-carrier protein]. (3R)-3-Hydroxydodecanoyl-[acyl-carrier protein] + NADP+ <=> 3-Oxododecanoyl-[acp] + NADPH + H+ (R04964, EC 1.1.1.100). Catalysed by 3-oxoacyl-[acyl-carrier protein] reductase: CEB94_06985, fabG, CEB94_27525, CEB94_39180.
3-Oxotetradecanoyl-[acp] <=> (3R)-3-Hydroxytetradecanoyl-[acyl-carrier protein]. (3R)-3-Hydroxytetradecanoyl-[acyl-carrier protein] + NADP+ <=> 3-Oxotetradecanoyl-[acp] + NADPH + H+ (R04566, EC 1.1.1.100). Catalysed by 3-oxoacyl-[acyl-carrier protein] reductase: CEB94_06985, fabG, CEB94_27525, CEB94_39180.
3-Oxohexadecanoyl-[acp] <=> (3R)-3-Hydroxypalmitoyl-[acyl-carrier protein]. (3R)-3-Hydroxypalmitoyl-[acyl-carrier protein] + NADP+ <=> 3-Oxohexadecanoyl-[acp] + NADPH + H+ (R04543, EC 1.1.1.100). Catalysed by 3-oxoacyl-[acyl-carrier protein] reductase: CEB94_06985, fabG, CEB94_27525, CEB94_39180.
Malonyl-CoA => Malonyl-[acyl-carrier protein]. Malonyl-CoA + Acyl-carrier protein <=> CoA + Malonyl-[acyl-carrier protein] (R01626, EC 2.3.1.39). Catalysed by [acyl-carrier-protein] S-malonyltransferase: CEB94_22640.
Hexadecanoic acid => Palmitoyl-CoA. ATP + Hexadecanoic acid + CoA <=> AMP + Palmitoyl-CoA + Diphosphate (R01280, EC 6.2.1.3). Catalysed by long-chain-fatty-acid---CoA ligase: CEB94_02630, CEB94_03230, CEB94_08895, CEB94_11545, CEB94_13805, CEB94_23780, CEB94_34610.
3-Oxoacyl-[acyl-carrier protein] <=> (3R)-3-Hydroxyacyl-[acyl-carrier protein]. (3R)-3-Hydroxyacyl-[acyl-carrier protein] + NADP+ <=> 3-Oxoacyl-[acyl-carrier protein] + NADPH + H+ (R02767, EC 1.1.1.100). Catalysed by 3-oxoacyl-[acyl-carrier protein] reductase: CEB94_06985, fabG, CEB94_27525, CEB94_39180.
3-Oxostearoyl-[acp] <=> (3R)-3-Hydroxyoctadecanoyl-[acyl-carrier protein]. 3-Oxostearoyl-[acp] + NADPH + H+ <=> (3R)-3-Hydroxyoctadecanoyl-[acyl-carrier protein] + NADP+ (R07763, EC 1.1.1.100). Catalysed by 3-oxoacyl-[acyl-carrier protein] reductase: CEB94_06985, fabG, CEB94_27525, CEB94_39180.
Long-chain fatty acid => Long-chain acyl-CoA. ATP + Long-chain fatty acid + CoA <=> AMP + Diphosphate + Long-chain acyl-CoA (R00390, EC 6.2.1.3). Catalysed by long-chain-fatty-acid---CoA ligase: CEB94_02630, CEB94_03230, CEB94_08895, CEB94_11545, CEB94_13805, CEB94_23780, CEB94_34610.

[Modules complete in this genome]
beta-Oxidation, acyl-CoA synthesis (M00086)
